Peptidoglycan biosynthesis in Corynebacterium neomassiliense
Subsystem of 2079482.3 (emmamglass/ProbioticsAndWomensHealth), a genome-scale metabolic model of Corynebacterium neomassiliense. It holds 6 reactions and 11 genes.
The model file names no subsystems; reactions are grouped by the subsystem or pathway that their identifiers have in BiGG, VMH, KEGG or MetaCyc, so a group may be only a fragment of its pathway.
Identifiers like pow:IJ21_40320 are KEGG genes, often of other species, which seem to stand in for this genome's matching genes.

1. Undecaprenyl-diphosphate phosphohydrolase, EC 3.6.1.27
   Bactoprenyl diphosphate + H2O => Undecaprenylphosphate + Phosphate + 2 H+  (cytosol)
   Genes: pow:IJ21_40320 or cva:CVAR_1446 or psed:DM292_00360

2. Udpmurac(Oyl-L-Ala-D-Gamma-Glu-L-Lys-D-Ala-D-Ala):Undecaprenyl-Phosphate Phospho-N-Acetylmuramoyl-Pentapeptide-Transferase, EC 2.7.8.13
   UDPMurAc(oyl-L-Ala-D-gamma-Glu-L-Lys-D-Ala-D-Ala) + Undecaprenylphosphate <=> MurAc(oyl-L-Ala-D-gamma-Glu-L-Lys-D-Ala-D-Ala)-diphospho- undecaprenol + UMP  (cytosol)
   Genes: cva:CVAR_1159

3. Udp-N-Acetylmuramoyl-L-Alanyl-Gamma-D-Glutamyl-Meso-2,6-Diaminopimeloyl-D-Alanyl-D-Alanine:Undecaprenyl-Phosphate Phospho-N-Acetylmuramoyl-Pentapeptide-Transferase, EC 2.7.8.13
   Undecaprenylphosphate + UDP-N-acetylmuramoyl-L-alanyl-D-glutamyl-6-carboxy-L-lysyl-D-alanyl- D-alanine <=> UMP + Undecaprenyl-diphospho-N-acetylmuramoyl-L-alanyl-D-glutamyl-meso-2-6-diaminopimeloyl-D-alanyl-D-alanine  (cytosol)
   Genes: cva:CVAR_1159

4. Udp-N-Acetyl-D-Glucosamine:Undecaprenyl-Diphospho-N-Acetylmuramoyl-L-Alanyl-Gamma-D-Glutamyl-Meso-2,6-Diaminopimeloyl-D-Alanyl-D-Alanine 4-Beta-N-Acetylglucosaminlytransferase, EC 2.4.1.227
   Undecaprenyl-diphospho-N-acetylmuramoyl-L-alanyl-D-glutamyl-meso-2-6-diaminopimeloyl-D-alanyl-D-alanine + UDP-N-acetylglucosamine <=> Undecaprenyl-diphospho-N-acetylmuramoyl--N-acetylglucosamine-L-ala-D-glu-meso-2-6-diaminopimeloyl-D-ala-D-ala + UDP  (cytosol)
   Genes: lxy:O159_16300 or cva:CVAR_1162

5. Udp-N-Acetyl-D-Glucosamine:N-Acetyl-Alpha-D-Muramyl(Oyl-L-Ala-Gamma-D-Glu-L-Lys-D-Ala-D-Ala)-Diphosphoundecaprenol 4-Beta-N-Acetylglucosaminlytransferase, EC 2.4.1.227
   MurAc(oyl-L-Ala-D-gamma-Glu-L-Lys-D-Ala-D-Ala)-diphospho- undecaprenol + UDP-N-acetylglucosamine <=> Undecaprenyl-diphospho-N-acetylmuramoyl-(N-acetylglucosamine)-L-alanyl-gamma-D-glutamyl-L-lysyl-D-alanyl-D-alanine + UDP  (cytosol)
   Genes: lxy:O159_16300 or cva:CVAR_1162

6. Udp-N-Acetylmuramoyl-L-Alanyl-D-Glutamyl-L-Lysine:Alanyl-D-Alanine Ligase (Adp-Forming), EC 6.3.2.10
   UDP-N-acetylmuramoyl-L-alanyl-D-glutamyl-L-lysine + ATP + Ala-Ala <=> UDP-N-acetylmuramoyl-L-alanyl-D-glutamyl-L-lysyl-D-alanyl-D-alanine + ADP + Phosphate + H+  (cytosol)
   Genes: sini:GT972_09005 or halk:CUU95_12670 or cter:A606_04655 or hmo:HM1_1592 or slac:SKTS_14590

Genes: pow:IJ21_40320, cva:CVAR_1446, psed:DM292_00360, sini:GT972_09005, halk:CUU95_12670, cter:A606_04655, hmo:HM1_1592, slac:SKTS_14590, lxy:O159_16300, cva:CVAR_1162, cva:CVAR_1159